Organism: Glycine max
Source: MapMan bin assignment (MapMan store resource 533)

Somatic DNA topoisomerase VI complex (3):
- LOC100778158 (DNA topoisomerase 6 subunit A)
- LOC100782577 (DNA topoisomerase 6 subunit A)
- LOC100809558 (DNA topoisomerase 6 subunit B)

MapMan bin: Cell division > endoreduplication
Identifier: 13.9
Parent bin: Cell division
Child terms with annotated genes: Cell division > endoreduplication > somatic DNA topoisomerase VI complex (3)
